Peptidoglycan biosynthesis - Micromonospora profundi
KEGG pathway mprn00550
Organism: Micromonospora profundi (Prokaryotes > Bacteria > Actinomycetota > Micromonospora)
The steps and any description are KEGG's general ones. This genome's genes are matched to them by orthology.
Only part of this genome's gene assignments is listed here.
Class: Metabolism > Glycan biosynthesis and metabolism

[Reactions]
UDP-N-acetyl-alpha-D-glucosamine => UDP-N-acetyl-3-(1-carboxyvinyl)-D-glucosamine. Phosphoenolpyruvate + UDP-N-acetyl-alpha-D-glucosamine <=> UDP-N-acetyl-3-(1-carboxyvinyl)-D-glucosamine + Orthophosphate (R00660, EC 2.5.1.7). Catalysed by UDP-N-acetylglucosamine 1-carboxyvinyltransferase: murA (Q3V37_12310), murA (Q3V37_15440).
UDP-N-acetyl-3-(1-carboxyvinyl)-D-glucosamine => UDP-N-acetylmuramate. UDP-N-acetylmuramate + NAD+ <=> UDP-N-acetyl-3-(1-carboxyvinyl)-D-glucosamine + NADH + H+ (R03191, EC 1.3.1.98). Catalysed by UDP-N-acetylmuramate dehydrogenase: Q3V37_09590.
UDP-N-acetylmuramate => UDP-N-acetylmuramoyl-L-alanine. ATP + UDP-N-acetylmuramate + L-Alanine <=> ADP + Orthophosphate + UDP-N-acetylmuramoyl-L-alanine (R03193, EC 6.3.2.8). Catalysed by UDP-N-acetylmuramate--alanine ligase: murC (Q3V37_15930).
UDP-N-acetylmuramoyl-L-alanyl-gamma-D-glutamyl-L-lysine + D-Alanyl-D-alanine => UDPMurNAc(oyl-L-Ala-D-gamma-Glu-L-Lys-D-Ala-D-Ala). ATP + UDP-N-acetylmuramoyl-L-alanyl-gamma-D-glutamyl-L-lysine + D-Alanyl-D-alanine <=> ADP + Orthophosphate + UDPMurNAc(oyl-L-Ala-D-gamma-Glu-L-Lys-D-Ala-D-Ala) (R04573, EC 6.3.2.10). Catalysed by UDP-N-acetylmuramoyl-tripeptide--D-alanyl-D-alanine ligase: murF (Q3V37_15910).
UDPMurNAc(oyl-L-Ala-D-gamma-Glu-L-Lys-D-Ala-D-Ala) + di-trans,poly-cis-Undecaprenyl phosphate => MurAc(oyl-L-Ala-D-gamma-Glu-L-Lys-D-Ala-D-Ala)-diphospho-undecaprenol. UDPMurNAc(oyl-L-Ala-D-gamma-Glu-L-Lys-D-Ala-D-Ala) + di-trans,poly-cis-Undecaprenyl phosphate <=> UMP + MurAc(oyl-L-Ala-D-gamma-Glu-L-Lys-D-Ala-D-Ala)-diphospho-undecaprenol (R05629, EC 2.7.8.13). Catalysed by phospho-N-acetylmuramoyl-pentapeptide-transferase: mraY (Q3V37_15915).
MurAc(oyl-L-Ala-D-gamma-Glu-L-Lys-D-Ala-D-Ala)-diphospho-undecaprenol => Undecaprenyl-diphospho-N-acetylmuramoyl-(N-acetylglucosamine)-L-alanyl-gamma-D-glutamyl-L-lysyl-D-alanyl-D-alanine. MurAc(oyl-L-Ala-D-gamma-Glu-L-Lys-D-Ala-D-Ala)-diphospho-undecaprenol + UDP-N-acetyl-alpha-D-glucosamine <=> Undecaprenyl-diphospho-N-acetylmuramoyl-(N-acetylglucosamine)-L-alanyl-gamma-D-glutamyl-L-lysyl-D-alanyl-D-alanine + UDP (R05662, EC 2.4.1.227). Catalysed by UDP-N-acetylglucosamine--N-acetylmuramyl-(pentapeptide) pyrophosphoryl-undecaprenol N-acetylglucosamine transferase: murG (Q3V37_15925).
Undecaprenyl-diphospho-N-acetylmuramoyl-(N-acetylglucosamine)-L-alanyl-gamma-D-glutamyl-L-lysyl-D-alanyl-D-alanine => Undecaprenyl-diphospho-N-acetylmuramoyl-(N-acetylglucosamine)-L-alanyl-D-isoglutaminyl-L-lysyl-D-alanyl-D-alanine. ATP + Undecaprenyl-diphospho-N-acetylmuramoyl-(N-acetylglucosamine)-L-alanyl-gamma-D-glutamyl-L-lysyl-D-alanyl-D-alanine + Ammonia <=> ADP + Orthophosphate + Undecaprenyl-diphospho-N-acetylmuramoyl-(N-acetylglucosamine)-L-alanyl-D-isoglutaminyl-L-lysyl-D-alanyl-D-alanine (R05030, EC 6.3.5.13). Catalysed by lipid II isoglutaminyl synthase (glutamine-hydrolysing): Q3V37_15875; lipid II isoglutaminyl synthase (glutamine-hydrolysing): Q3V37_15880.
UDP-N-acetylmuramoyl-L-alanyl-D-glutamate => UDP-N-acetylmuramoyl-L-alanyl-gamma-D-glutamyl-meso-2,6-diaminopimelate. ATP + UDP-N-acetylmuramoyl-L-alanyl-D-glutamate + meso-2,6-Diaminoheptanedioate <=> ADP + Orthophosphate + UDP-N-acetylmuramoyl-L-alanyl-gamma-D-glutamyl-meso-2,6-diaminopimelate (R02788, EC 6.3.2.13). Catalysed by UDP-N-acetylmuramoyl-L-alanyl-D-glutamate--2,6-diaminopimelate ligase: Q3V37_15905.
UDP-N-acetylmuramoyl-L-alanyl-gamma-D-glutamyl-meso-2,6-diaminopimelate + D-Alanyl-D-alanine => UDP-N-acetylmuramoyl-L-alanyl-D-glutamyl-6-carboxy-L-lysyl-D-alanyl-D-alanine. ATP + UDP-N-acetylmuramoyl-L-alanyl-gamma-D-glutamyl-meso-2,6-diaminopimelate + D-Alanyl-D-alanine <=> ADP + Orthophosphate + UDP-N-acetylmuramoyl-L-alanyl-D-glutamyl-6-carboxy-L-lysyl-D-alanyl-D-alanine (R04617, EC 6.3.2.10). Catalysed by UDP-N-acetylmuramoyl-tripeptide--D-alanyl-D-alanine ligase: murF.
UDP-N-acetylmuramoyl-L-alanyl-D-glutamyl-6-carboxy-L-lysyl-D-alanyl-D-alanine + di-trans,poly-cis-Undecaprenyl phosphate => Undecaprenyl-diphospho-N-acetylmuramoyl-L-alanyl-D-glutamyl-meso-2,6-diaminopimeloyl-D-alanyl-D-alanine. UDP-N-acetylmuramoyl-L-alanyl-D-glutamyl-6-carboxy-L-lysyl-D-alanyl-D-alanine + di-trans,poly-cis-Undecaprenyl phosphate <=> UMP + Undecaprenyl-diphospho-N-acetylmuramoyl-L-alanyl-D-glutamyl-meso-2,6-diaminopimeloyl-D-alanyl-D-alanine (R05630, EC 2.7.8.13). Catalysed by phospho-N-acetylmuramoyl-pentapeptide-transferase: mraY.
Undecaprenyl-diphospho-N-acetylmuramoyl-L-alanyl-D-glutamyl-meso-2,6-diaminopimeloyl-D-alanyl-D-alanine => Undecaprenyl-diphospho-N-acetylmuramoyl-(N-acetylglucosamine)-L-alanyl-D-glutamyl-meso-2,6-diaminopimeloyl-D-alanyl-D-alanine. Undecaprenyl-diphospho-N-acetylmuramoyl-L-alanyl-D-glutamyl-meso-2,6-diaminopimeloyl-D-alanyl-D-alanine + UDP-N-acetyl-alpha-D-glucosamine <=> Undecaprenyl-diphospho-N-acetylmuramoyl-(N-acetylglucosamine)-L-alanyl-D-glutamyl-meso-2,6-diaminopimeloyl-D-alanyl-D-alanine + UDP (R05032, EC 2.4.1.227). Catalysed by UDP-N-acetylglucosamine--N-acetylmuramyl-(pentapeptide) pyrophosphoryl-undecaprenol N-acetylglucosamine transferase: murG.
UDP-N-acetylmuramoyl-L-alanine => UDP-N-acetyl-alpha-D-muramoyl-L-alanyl-L-glutamate. ATP + UDP-N-acetylmuramoyl-L-alanine + L-Glutamate <=> ADP + Orthophosphate + UDP-N-acetyl-alpha-D-muramoyl-L-alanyl-L-glutamate (R12272, EC 6.3.2.53). Catalysed by UDP-N-acetylmuramoyl-L-alanine---L-glutamate ligase: murD (Q3V37_17040).
UDP-N-acetyl-alpha-D-muramoyl-L-alanyl-L-glutamate => UDP-N-acetylmuramoyl-L-alanyl-D-glutamate. ATP + UDP-N-acetyl-alpha-D-muramoyl-L-alanyl-L-glutamate + H2O <=> AMP + Diphosphate + UDP-N-acetylmuramoyl-L-alanyl-D-glutamate (R12271, EC 5.1.1.23). Catalysed by UDP-N-acetyl-alpha-D-muramoyl-L-alanyl-L-glutamate epimerase: Q3V37_17035.
UDP-N-acetyl-3-(1-carboxyvinyl)-D-glucosamine => UDP-N-acetylmuramate. UDP-N-acetylmuramate + NADP+ <=> UDP-N-acetyl-3-(1-carboxyvinyl)-D-glucosamine + NADPH + H+ (R03192, EC 1.3.1.98). Catalysed by UDP-N-acetylmuramate dehydrogenase: Q3V37_09590.
D-Alanine <=> D-Alanyl-D-alanine. ATP + 2 D-Alanine <=> ADP + Orthophosphate + D-Alanyl-D-alanine (R01150, EC 6.3.2.4). Catalysed by D-alanine-D-alanine ligase: Q3V37_00355, Q3V37_02155, Q3V37_07020, Q3V37_24105.
di-trans,poly-cis-Undecaprenyl diphosphate => di-trans,poly-cis-Undecaprenyl phosphate. di-trans,poly-cis-Undecaprenyl diphosphate + H2O <=> di-trans,poly-cis-Undecaprenyl phosphate + Orthophosphate (R05627, EC 3.6.1.27). Catalysed by undecaprenyl-diphosphatase: Q3V37_21050.

[Other genes on the map]
Q3V37_15900: penicillin-binding transpeptidase domain-containing protein [K03587; EC 3.4.16.4]
Q3V37_06635: FtsW/RodA/SpoVE family cell cycle protein [K03588; EC 2.4.99.28]
Q3V37_15920: putative peptidoglycan glycosyltransferase FtsW [K03588; EC 2.4.99.28]
Q3V37_06630: penicillin-binding transpeptidase domain-containing protein [K05364]
Q3V37_19995: serine hydrolase [K07258; EC 3.4.16.4]
dacB (Q3V37_01525): D-alanyl-D-alanine carboxypeptidase/D-alanyl-D-alanine-endopeptidase [K07259; EC 3.4.16.4, 3.4.21.-]
dacB (Q3V37_08515): D-alanyl-D-alanine carboxypeptidase/D-alanyl-D-alanine-endopeptidase [K07259; EC 3.4.16.4, 3.4.21.-]
